Pathway: Lipoic acid metabolism - Cyprinus carpio (common carp)
KEGG pathway ccar00785
Organism: Cyprinus carpio (common carp) (Eukaryotes > Animals > Fishes > Cypriniformes)
Derived from the reference map by orthology, which does not show that the pathway is active here.
Class: Metabolism > Metabolism of cofactors and vitamins

[Pyruvate oxidation, pyruvate => acetyl-CoA (module M00307, complete in this genome)]
(1) Pyruvate + Thiamin diphosphate => 2-(alpha-Hydroxyethyl)thiamine diphosphate. Pyruvate + Thiamin diphosphate <=> 2-(alpha-Hydroxyethyl)thiamine diphosphate + CO2 (R00014, EC 1.2.4.1). Catalysed by pyruvate dehydrogenase E1 component subunit alpha: pdha1a (109062383), pdha1b (109090261), 122143707; pyruvate dehydrogenase E1 component subunit beta: pdhb (109054509), pdhb (109076924).
(2) 2-(alpha-Hydroxyethyl)thiamine diphosphate + Enzyme N6-(lipoyl)lysine <=> [Dihydrolipoyllysine-residue acetyltransferase] S-acetyldihydrolipoyllysine + Thiamin diphosphate (R03270, EC 1.2.4.1). Catalysed by pyruvate dehydrogenase E1 component subunit alpha: pdha1a, pdha1b, 122143707; pyruvate dehydrogenase E1 component subunit beta: pdhb.
(3) [Dihydrolipoyllysine-residue acetyltransferase] S-acetyldihydrolipoyllysine => Acetyl-CoA + Enzyme N6-(dihydrolipoyl)lysine. Acetyl-CoA + Enzyme N6-(dihydrolipoyl)lysine <=> CoA + [Dihydrolipoyllysine-residue acetyltransferase] S-acetyldihydrolipoyllysine (R02569, EC 2.3.1.12). Catalysed by pyruvate dehydrogenase E2 component (dihydrolipoyllysine-residue acetyltransferase): dlat (109079646), 109082732.
Alternative to steps 1-3: Pyruvate => Acetyl-CoA. Pyruvate + CoA + NAD+ <=> Acetyl-CoA + CO2 + NADH + H+ (R00209, EC 1.2.1.104). Catalysed by pyruvate dehydrogenase E1 component subunit alpha: pdha1a, pdha1b, 122143707; pyruvate dehydrogenase E1 component subunit beta: pdhb; dihydrolipoyl dehydrogenase: 109068193, dldh (109079692); pyruvate dehydrogenase E2 component (dihydrolipoyllysine-residue acetyltransferase): dlat, 109082732.
(4) Enzyme N6-(dihydrolipoyl)lysine <=> Enzyme N6-(lipoyl)lysine. Enzyme N6-(dihydrolipoyl)lysine + NAD+ <=> Enzyme N6-(lipoyl)lysine + NADH + H+ (R07618, EC 1.8.1.4). Catalysed by dihydrolipoyl dehydrogenase: 109068193, dldh.

[Glycine cleavage system (module M00621, complete in this genome)]
(1) Glycine + Lipoylprotein <=> [Protein]-S8-aminomethyldihydrolipoyllysine + CO2 (R03425, EC 1.4.4.2). Catalysed by glycine cleavage system P protein (glycine dehydrogenase): 109062881, gldc (109110447).
(2) [Protein]-S8-aminomethyldihydrolipoyllysine + Tetrahydrofolate <=> Dihydrolipoylprotein + 5,10-Methylenetetrahydrofolate + Ammonia (R04125, EC 2.1.2.10). Catalysed by glycine cleavage system T protein (aminomethyltransferase): 109094921, 109110595.
(3) Dihydrolipoylprotein <=> Lipoylprotein. Dihydrolipoylprotein + NAD+ <=> Lipoylprotein + NADH + H+ (R03815, EC 1.8.1.4). Catalysed by dihydrolipoyl dehydrogenase: 109068193, dldh.
(4) From the substrate of step 2: Glycine + Tetrahydrofolate => Ammonia + 5,10-Methylenetetrahydrofolate. Glycine + Tetrahydrofolate + NAD+ <=> 5,10-Methylenetetrahydrofolate + Ammonia + CO2 + NADH + H+ (R01221, EC 1.4.1.27). Catalysed by glycine cleavage system P protein (glycine dehydrogenase): 109062881, gldc; dihydrolipoyl dehydrogenase: 109068193, dldh; glycine cleavage system T protein (aminomethyltransferase): 109094921, 109110595; glycine cleavage system H protein: 109088742, 109097556, gcshb (109109261), 122148610.

[Lipoic acid biosynthesis, animals and bacteria, octanoyl-ACP => dihydrolipoyl-H => dihydrolipoyl-E2 (module M00883, complete in this genome)]
(1) Octanoyl-[acp] => [Glycine cleavage system H]-N6-octanoyl-L-lysine. Octanoyl-[acp] + Glycine cleavage system H <=> [Glycine cleavage system H]-N6-octanoyl-L-lysine + Acyl-carrier protein (R12428, EC 2.3.1.181). Catalysed by lipoyl(octanoyl) transferase 2: lipt2 (122147666).
(2) [Glycine cleavage system H]-N6-octanoyl-L-lysine => Dihydrolipoylprotein. [Glycine cleavage system H]-N6-octanoyl-L-lysine + [Fe-S] cluster scaffold protein carrying a [4Fe-4S]2+ cluster + 2 S-Adenosyl-L-methionine + 2 Reduced [2Fe-2S] ferredoxin + 8 H+ <=> Dihydrolipoylprotein + [Fe-S] cluster scaffold protein + 2 Hydrogen sulfide + 4 Fe2+ + 2 L-Methionine + 2 5'-Deoxyadenosine + 2 Oxidized [2Fe-2S] ferredoxin (R12424, EC 2.8.1.8). Catalysed by lipoyl synthase: lias (109089409), ube2k (109093026).
(3) Dihydrolipoylprotein => Enzyme N6-(dihydrolipoyl)lysine. Dihydrolipoylprotein + Lipoyl-carrier protein E2 <=> Glycine cleavage system H + Enzyme N6-(dihydrolipoyl)lysine (R12432, EC 2.3.1.204). Catalysed by lipoyltransferase 1: 122145688.

[Lipoic acid biosynthesis, plants and bacteria, octanoyl-ACP => dihydrolipoyl-E2/H (module M00881, partly present)]
(1) Octanoyl-[acp] => [Lipoyl-carrier protein E2]-N6-octanoyl-L-lysine. Octanoyl-[acp] + Lipoyl-carrier protein E2 <=> [Lipoyl-carrier protein E2]-N6-octanoyl-L-lysine + Acyl-carrier protein (R12427, EC 2.3.1.181). Catalysed by lipoyltransferase 1: 122145688.
(2) [Lipoyl-carrier protein E2]-N6-octanoyl-L-lysine => Enzyme N6-(dihydrolipoyl)lysine. [Lipoyl-carrier protein E2]-N6-octanoyl-L-lysine + [Fe-S] cluster scaffold protein carrying a [4Fe-4S]2+ cluster + 2 S-Adenosyl-L-methionine + 2 Reduced [2Fe-2S] ferredoxin + 8 H+ <=> Enzyme N6-(dihydrolipoyl)lysine + [Fe-S] cluster scaffold protein + 2 Hydrogen sulfide + 4 Fe2+ + 2 L-Methionine + 2 5'-Deoxyadenosine + 2 Oxidized [2Fe-2S] ferredoxin (R12423, EC 2.8.1.8). Catalysed by lipoyl synthase: lias, ube2k.
(3) From the substrate of step 1: Octanoyl-[acp] => [Glycine cleavage system H]-N6-octanoyl-L-lysine. Reaction R12428 (lipt2), as in step 1 of module M00883.
(4) [Glycine cleavage system H]-N6-octanoyl-L-lysine => Dihydrolipoylprotein. Reaction R12424 (lias, ube2k), as in step 2 of module M00883.

[Further reactions]
Links Enzyme N6-(dihydrolipoyl)lysine + 2-Methylpropanoyl-CoA and [Dihydrolipoyllysine-residue (2-methylpropanoyl)transferase] S-(2-methylpropanoyl)dihydrolipoyllysine. 2-Methylpropanoyl-CoA + Enzyme N6-(dihydrolipoyl)lysine <=> CoA + [Dihydrolipoyllysine-residue (2-methylpropanoyl)transferase] S-(2-methylpropanoyl)dihydrolipoyllysine (R02662, EC 2.3.1.168). Catalysed by 2-oxoisovalerate dehydrogenase E2 component (dihydrolipoyl transacylase): 109047513, 109047615, dbt (122141416).
Links Enzyme N6-(dihydrolipoyl)lysine + (S)-2-Methylbutanoyl-CoA and [Dihydrolipoyllysine-residue (2-methylpropanoyl)transferase] S-(2-methylbutanoyl)dihydrolipoyllysine. (S)-2-Methylbutanoyl-CoA + Enzyme N6-(dihydrolipoyl)lysine <=> CoA + [Dihydrolipoyllysine-residue (2-methylpropanoyl)transferase] S-(2-methylbutanoyl)dihydrolipoyllysine (R03174, EC 2.3.1.168). Catalysed by 2-oxoisovalerate dehydrogenase E2 component (dihydrolipoyl transacylase): 109047513, 109047615, dbt.
Links Enzyme N6-(dihydrolipoyl)lysine + 3-Methylbutanoyl-CoA and [Dihydrolipoyllysine-residue (2-methylpropanoyl)transferase] S-(3-methylbutanoyl)dihydrolipoyllysine. 3-Methylbutanoyl-CoA + Enzyme N6-(dihydrolipoyl)lysine <=> CoA + [Dihydrolipoyllysine-residue (2-methylpropanoyl)transferase] S-(3-methylbutanoyl)dihydrolipoyllysine (R04097, EC 2.3.1.168). Catalysed by 2-oxoisovalerate dehydrogenase E2 component (dihydrolipoyl transacylase): 109047513, 109047615, dbt.
2-Oxoglutarate + Thiamin diphosphate => 3-Carboxy-1-hydroxypropyl-ThPP. 2-Oxoglutarate + Thiamin diphosphate <=> 3-Carboxy-1-hydroxypropyl-ThPP + CO2 (R00621, EC 1.2.4.2). Catalysed by 2-oxoglutarate dehydrogenase E1 component: ogdhb (109058983), ogdhl (109083328), 109097361, 109107205, 109107634.
3-Carboxy-1-hydroxypropyl-ThPP + Enzyme N6-(lipoyl)lysine <=> [Dihydrolipoyllysine-residue succinyltransferase] S-succinyldihydrolipoyllysine + Thiamin diphosphate (R03316, EC 1.2.4.2). Catalysed by 2-oxoglutarate dehydrogenase E1 component: ogdhb, ogdhl, 109097361, 109107205, 109107634.
Links Thiamin diphosphate + 3-Methyl-2-oxobutanoic acid and 2-Methyl-1-hydroxypropyl-ThPP. 3-Methyl-2-oxobutanoic acid + Thiamin diphosphate <=> 2-Methyl-1-hydroxypropyl-ThPP + CO2 (R07599, EC 1.2.4.4). Catalysed by 2-oxoisovalerate dehydrogenase E1 component subunit alpha: 109110630, bckdha (109110632); 2-oxoisovalerate dehydrogenase E1 component subunit beta: bckdhb (109048510), 109109094.
Links 2-Methyl-1-hydroxypropyl-ThPP + Enzyme N6-(lipoyl)lysine and Thiamin diphosphate + [Dihydrolipoyllysine-residue (2-methylpropanoyl)transferase] S-(2-methylpropanoyl)dihydrolipoyllysine. 2-Methyl-1-hydroxypropyl-ThPP + Enzyme N6-(lipoyl)lysine <=> [Dihydrolipoyllysine-residue (2-methylpropanoyl)transferase] S-(2-methylpropanoyl)dihydrolipoyllysine + Thiamin diphosphate (R07600, EC 1.2.4.4). Catalysed by 2-oxoisovalerate dehydrogenase E1 component subunit alpha: 109110630, bckdha; 2-oxoisovalerate dehydrogenase E1 component subunit beta: bckdhb, 109109094.
Links Thiamin diphosphate + 4-Methyl-2-oxopentanoate and 3-Methyl-1-hydroxybutyl-ThPP. 4-Methyl-2-oxopentanoate + Thiamin diphosphate <=> 3-Methyl-1-hydroxybutyl-ThPP + CO2 (R07601, EC 1.2.4.4). Catalysed by 2-oxoisovalerate dehydrogenase E1 component subunit alpha: 109110630, bckdha; 2-oxoisovalerate dehydrogenase E1 component subunit beta: bckdhb, 109109094.
Links 3-Methyl-1-hydroxybutyl-ThPP + Enzyme N6-(lipoyl)lysine and Thiamin diphosphate + [Dihydrolipoyllysine-residue (2-methylpropanoyl)transferase] S-(3-methylbutanoyl)dihydrolipoyllysine. 3-Methyl-1-hydroxybutyl-ThPP + Enzyme N6-(lipoyl)lysine <=> [Dihydrolipoyllysine-residue (2-methylpropanoyl)transferase] S-(3-methylbutanoyl)dihydrolipoyllysine + Thiamin diphosphate (R07602, EC 1.2.4.4). Catalysed by 2-oxoisovalerate dehydrogenase E1 component subunit alpha: 109110630, bckdha; 2-oxoisovalerate dehydrogenase E1 component subunit beta: bckdhb, 109109094.
Links Thiamin diphosphate + (S)-3-Methyl-2-oxopentanoic acid and 2-Methyl-1-hydroxybutyl-ThPP. (S)-3-Methyl-2-oxopentanoic acid + Thiamin diphosphate <=> 2-Methyl-1-hydroxybutyl-ThPP + CO2 (R07603, EC 1.2.4.4). Catalysed by 2-oxoisovalerate dehydrogenase E1 component subunit alpha: 109110630, bckdha; 2-oxoisovalerate dehydrogenase E1 component subunit beta: bckdhb, 109109094.
Links 2-Methyl-1-hydroxybutyl-ThPP + Enzyme N6-(lipoyl)lysine and Thiamin diphosphate + [Dihydrolipoyllysine-residue (2-methylpropanoyl)transferase] S-(2-methylbutanoyl)dihydrolipoyllysine. 2-Methyl-1-hydroxybutyl-ThPP + Enzyme N6-(lipoyl)lysine <=> [Dihydrolipoyllysine-residue (2-methylpropanoyl)transferase] S-(2-methylbutanoyl)dihydrolipoyllysine + Thiamin diphosphate (R07604, EC 1.2.4.4). Catalysed by 2-oxoisovalerate dehydrogenase E1 component subunit alpha: 109110630, bckdha; 2-oxoisovalerate dehydrogenase E1 component subunit beta: bckdhb, 109109094.
Thiamin diphosphate + 2-Oxoadipate => 4-Carboxy-1-hydroxybutyryl-ThPP. 2-Oxoadipate + Thiamin diphosphate <=> 4-Carboxy-1-hydroxybutyryl-ThPP + CO2 (R13166, EC 1.2.4.-). Catalysed by 2-oxoadipate dehydrogenase E1 component: dhtkd1 (109053636), 109086702.
4-Carboxy-1-hydroxybutyryl-ThPP + Enzyme N6-(lipoyl)lysine <=> [Dihydrolipoyllysine-residue succinyltransferase] S-glutaryldihydrolipoyllysine + Thiamin diphosphate (R13167, EC 1.2.4.-). Catalysed by 2-oxoadipate dehydrogenase E1 component: dhtkd1, 109086702.
[Dihydrolipoyllysine-residue succinyltransferase] S-glutaryldihydrolipoyllysine => Enzyme N6-(dihydrolipoyl)lysine + Glutaryl-CoA. Glutaryl-CoA + Enzyme N6-(dihydrolipoyl)lysine <=> CoA + [Dihydrolipoyllysine-residue succinyltransferase] S-glutaryldihydrolipoyllysine (R02571, EC 2.3.1.61). Catalysed by 2-oxoglutarate dehydrogenase E2 component (dihydrolipoamide succinyltransferase): dlst (109077988), 122140210.
[Dihydrolipoyllysine-residue succinyltransferase] S-succinyldihydrolipoyllysine => Succinyl-CoA + Enzyme N6-(dihydrolipoyl)lysine. Succinyl-CoA + Enzyme N6-(dihydrolipoyl)lysine <=> CoA + [Dihydrolipoyllysine-residue succinyltransferase] S-succinyldihydrolipoyllysine (R02570, EC 2.3.1.61). Catalysed by 2-oxoglutarate dehydrogenase E2 component (dihydrolipoamide succinyltransferase): dlst, 122140210.
Lipoyl-AMP => Enzyme N6-(lipoyl)lysine. Lipoyl-AMP + Lipoyl-carrier protein E2 <=> Enzyme N6-(lipoyl)lysine + AMP (R12450). Catalysed by lipoyltransferase 1: 122145688.

[Modules complete in this genome]
Glycine cleavage system (M00621)
Pyruvate oxidation, pyruvate => acetyl-CoA (M00307)
Lipoic acid biosynthesis, eukaryotes, octanoyl-ACP => dihydrolipoyl-H (M00882)
Lipoic acid biosynthesis, animals and bacteria, octanoyl-ACP => dihydrolipoyl-H => dihydrolipoyl-E2 (M00883)
